Glutathione metabolism - Monosiga brevicollis
KEGG pathway mbr00480
Organism: Monosiga brevicollis (Eukaryotes > Protists > other Opisthokonta > Choanoflagellates)
Derived from the reference map by orthology, which does not show that the pathway is active here.
Class: Metabolism > Metabolism of other amino acids

[Glutathione biosynthesis, glutamate => glutathione (module M00118, complete in this genome)]
1) L-Glutamate => gamma-L-Glutamyl-L-cysteine. ATP + L-Glutamate + L-Cysteine <=> ADP + Orthophosphate + gamma-L-Glutamyl-L-cysteine (R00894, EC 6.3.2.2). Catalysed by glutamate---cysteine ligase catalytic subunit: MONBRDRAFT_33252; glutamate---cysteine ligase regulatory subunit: MONBRDRAFT_25929.
2) gamma-L-Glutamyl-L-cysteine => Glutathione. ATP + gamma-L-Glutamyl-L-cysteine + Glycine <=> ADP + Orthophosphate + Glutathione (R00497, EC 6.3.2.3). Catalysed by glutathione synthase: MONBRDRAFT_16669.

[Further reactions]
- 5-Oxoproline => L-Glutamate. ATP + 5-Oxoproline + 2 H2O <=> ADP + Orthophosphate + L-Glutamate (R00251, EC 3.5.2.9). Catalysed by 5-oxoprolinase (ATP-hydrolysing): MONBRDRAFT_15677.
- NADPH + Glutathione disulfide => NADP+ + Glutathione. 2 Glutathione + NADP+ <=> Glutathione disulfide + NADPH + H+ (R00115, EC 1.8.1.7). Catalysed by glutathione reductase (NADPH): MONBRDRAFT_38979.
- Glutathione => Glutathione disulfide. Hydrogen peroxide + 2 Glutathione <=> Glutathione disulfide + 2 H2O (R00274, EC 1.11.1.9). Catalysed by glutathione peroxidase: MONBRDRAFT_16837.
- Glutathione => Cys-Gly + L-Glutamate. Glutathione + H2O <=> Cys-Gly + L-Glutamate (R00494, EC 3.4.19.13). Catalysed by gamma-glutamyltranspeptidase / glutathione hydrolase: MONBRDRAFT_33978; gamma-glutamyltranspeptidase / glutathione hydrolase / leukotriene-C4 hydrolase: MONBRDRAFT_27687.
- Cys-Gly => Glycine + L-Cysteine. Cys-Gly + H2O <=> L-Cysteine + Glycine (R00899, EC 3.4.11.1). Catalysed by leucyl aminopeptidase: MONBRDRAFT_33034.
- Glutathione + L-Amino acid => (5-L-Glutamyl)-L-amino acid + Cys-Gly. Glutathione + L-Amino acid <=> Cys-Gly + (5-L-Glutamyl)-L-amino acid (R01262, EC 2.3.2.2). Catalysed by gamma-glutamyltranspeptidase / glutathione hydrolase: MONBRDRAFT_33978; gamma-glutamyltranspeptidase / glutathione hydrolase / leukotriene-C4 hydrolase: MONBRDRAFT_27687.
- Glutathione => Glutathione disulfide. Insulin + 2 Glutathione <=> Reduced insulin + Glutathione disulfide (R02824, EC 1.8.4.2). Catalysed by protein-disulfide reductase (glutathione): MONBRDRAFT_37391.
- RX + Glutathione => R-S-Glutathione. RX + Glutathione <=> Halide + R-S-Glutathione (R03522, EC 2.5.1.18). Catalysed by glutathione S-transferase: MONBRDRAFT_6508, MONBRDRAFT_31833, MONBRDRAFT_35576.
- R-S-Glutathione => R-S-Cysteinylglycine + L-Glutamate. R-S-Glutathione + H2O <=> R-S-Cysteinylglycine + L-Glutamate (R03916, EC 2.3.2.2). Catalysed by gamma-glutamyltranspeptidase / glutathione hydrolase: MONBRDRAFT_33978; gamma-glutamyltranspeptidase / glutathione hydrolase / leukotriene-C4 hydrolase: MONBRDRAFT_27687.
- R-S-Cysteinylglycine => S-Substituted L-cysteine + Glycine. R-S-Cysteinylglycine + H2O <=> S-Substituted L-cysteine + Glycine (R04951, EC 3.4.11.1). Catalysed by leucyl aminopeptidase: MONBRDRAFT_33034.
- Glutathione => Glutathione disulfide. Protein dithiol + Glutathione disulfide <=> Protein disulfide + 2 Glutathione (R03915, EC 1.8.4.2). Catalysed by protein-disulfide reductase (glutathione): MONBRDRAFT_37391.
- Glutathione <=> Cys-Gly + 5-Oxoproline (R11861, EC 4.3.2.7). Catalysed by glutathione-specific gamma-glutamylcyclotransferase: MONBRDRAFT_11658.
- Glutathione => Glutathione disulfide. 2 Glutathione + ROOH <=> Glutathione disulfide + H2O + ROH (R12578, EC 1.11.1.27). Catalysed by peroxiredoxin 6: MONBRDRAFT_17605, MONBRDRAFT_32821.
- Spermidine => Spermine. S-Adenosylmethioninamine + Spermidine <=> 5'-Methylthioadenosine + Spermine (R02869, EC 2.5.1.22). Catalysed by spermine synthase: MONBRDRAFT_30201.
- Tryparedoxin => Tryparedoxin disulfide. 2'-Deoxyribonucleoside diphosphate + Tryparedoxin disulfide + H2O <=> Ribonucleoside diphosphate + Tryparedoxin (R08363, EC 1.17.4.1). Catalysed by ribonucleoside-diphosphate reductase subunit M1: MONBRDRAFT_37398; ribonucleoside-diphosphate reductase subunit M2: MONBRDRAFT_15279.
- Trypanothione => Trypanothione disulfide. 2'-Deoxyribonucleoside diphosphate + Trypanothione disulfide + H2O <=> Ribonucleoside diphosphate + Trypanothione (R08364, EC 1.17.4.1). Catalysed by ribonucleoside-diphosphate reductase subunit M1: MONBRDRAFT_37398; ribonucleoside-diphosphate reductase subunit M2: MONBRDRAFT_15279.
- NADP+ => NADPH. Isocitrate + NADP+ <=> 2-Oxoglutarate + CO2 + NADPH + H+ (R00267, EC 1.1.1.42). Catalysed by isocitrate dehydrogenase: MONBRDRAFT_31232.
- NADP+ => NADPH. 6-Phospho-D-gluconate + NADP+ <=> D-Ribulose 5-phosphate + CO2 + NADPH + H+ (R01528, EC 1.1.1.44). Catalysed by 6-phosphogluconate dehydrogenase: MONBRDRAFT_20098.
- NADP+ => NADPH. beta-D-Glucose 6-phosphate + NADP+ <=> D-Glucono-1,5-lactone 6-phosphate + NADPH + H+ (R02736, EC 1.1.1.363, 1.1.1.49). Catalysed by glucose-6-phosphate 1-dehydrogenase: MONBRDRAFT_32291.
- Ascorbate => Dehydroascorbate. Ascorbate + Hydrogen peroxide <=> Dehydroascorbate + 2 H2O (R00644, EC 1.11.1.11). Catalysed by L-ascorbate peroxidase: MONBRDRAFT_18816, MONBRDRAFT_13407.
- L-Ornithine => Putrescine. L-Ornithine <=> Putrescine + CO2 (R00670, EC 4.1.1.17). Catalysed by ornithine decarboxylase: MONBRDRAFT_32398, MONBRDRAFT_28648.
- Putrescine => Spermidine. S-Adenosylmethioninamine + Putrescine <=> 5'-Methylthioadenosine + Spermidine (R01920, EC 2.5.1.16). Catalysed by spermidine synthase: MONBRDRAFT_23668.
- Cadaverine => Aminopropylcadaverine. S-Adenosylmethioninamine + Cadaverine <=> 5'-Methylthioadenosine + Aminopropylcadaverine (R08359, EC 2.5.1.16). Catalysed by spermidine synthase: MONBRDRAFT_23668.

[Modules complete in this genome]
- Glutathione biosynthesis, glutamate => glutathione (M00118)
